2315729.3 (emmamglass/ProbioticsAndWomensHealth): Propanoate metabolism
Organism: Paenibacillus ottowii
9 reactions and 13 genes.
The model file names no subsystems; reactions are grouped by the subsystem or pathway that their identifiers have in BiGG, VMH, KEGG or MetaCyc, so a group may be only a fragment of its pathway.
Gene identifiers with a prefix, such as ppoy:RE92_09445, appear to be sequence matches in KEGG and can belong to other species.

reaction | equation | compartment | EC | gene rule | PMID
2-Hydroxybutyrate:NAD+ oxidoreductase | 2-Hydroxybutyrate + NAD <=> 2-Oxobutyrate + NADH + H+ | cytosol | 1.1.1.27 | ppoy:RE92_09445 or ppy:PPE_02467 | -
2-oxobutanoate:ferredoxin 2-oxidoreductase (CoA-propanoylating) | CoA + 2-Oxobutyrate + 2 Oxidizedferredoxin <=> Propionyl-CoA + CO2 + H+ + 2 Reducedferredoxin | cytosol | 1.2.7.1, 1.2.7.2 | ppm:PPSC2_14850 or ppm:PPSC2_14855 | -
2-Oxobutanoate formate lyase | CoA + 2-Oxobutyrate <=> Formate + Propionyl-CoA | cytosol | 2.3.1.-, 2.3.1.54 | ppq:PPSQR21_030300 | -
PTAALT-RXN | Phosphate + Propionyl-CoA <=> CoA + Propionyl phosphate | cytosol | 2.3.1.-, 2.3.1.222, 2.3.1.8 | ppm:PPSC2_10280 | -
ATP:propanoate phosphotransferase | Propionate + ATP <=> Propionyl phosphate + ADP | cytosol | 2.7.2.1, 2.7.2.15 | ppm:PPSC2_14375 or achr:C2U31_11105 | -
Propionyladenylate:Coa Propionyltransferase | CoA + Propionyladenylate <=> AMP + H+ + Propionyl-CoA | cytosol | 6.2.1.1, 6.2.1.17 | ppm:PPSC2_11910 or ppm:PPSC2_15605 | -
Glycerone-Phosphate Phosphate-Lyase (Methylglyoxal-Forming) | Glycerone-phosphate => Phosphate + 2-Oxopropanal | cytosol | 4.2.3.3 | ppm:PPSC2_14465 | -
ATP:propanoate adenyltransferase | ATP + Propionate => Propionyladenylate + PPi | cytosol | 6.2.1.1, 6.2.1.17 | ppm:PPSC2_11910 or ppm:PPSC2_15605 | -
Acetoacetyl-CoA:acetate CoA-transferase | Acetate + Acetoacetyl-CoA <=> Acetyl-CoA + Acetoacetate | cytosol | 2.8.3.-, 2.8.3.8 | ppq:PPSQR21_012340 or ppm:PPSC2_06045 | -